DTTP biosynthesis in Cohnella lupini

Class: Pyrimidine metabolism. Proteins placed by automatic annotation (unreviewed entries).

Member: thymidylate synthase (EC 2.1.1.45). Genes: thyA (DFP95_10663, A0A3D9IEQ7)
  dUMP + (6R)-5,10-methylene-5,6,7,8-tetrahydrofolate = 7,8-dihydrofolate + dTMP [RHEA:12104]
